One subsystem of EMBL GEMs Domibacillus aminovorans DSM 4337, a genome-scale metabolic model of Domibacillus aminovorans DSM 4337: 17 reactions and 15 genes.
The model file names no subsystems; reactions are grouped by the subsystem or pathway that their identifiers have in BiGG, VMH, KEGG or MetaCyc, so a group may be only a fragment of its pathway.

1. 3-hydroxyisobutyryl-CoA hydrolase, EC 3.1.2.4
   H2O + (S)-3-Hydroxyisobutyryl-CoA → Coenzyme A + H+ + 3-Hydroxy-2-methylpropanoate  (cytosol)
   Genes: WP_018392255.1

2. Acetolactate synthase, EC 2.2.1.6
   H+ + 2 Pyruvate → (S)-2-Acetolactate + CO2  (cytosol)
   Genes: WP_018391729.1 and WP_063974342.1

3. Ketol-acid reductoisomerase (2,3-dihydroxy-3-methylbutanoate), EC 1.1.1.86
   (R)-2,3-Dihydroxy-3-methylbutanoate + Nicotinamide adenine dinucleotide phosphate ⇌ (S)-2-Acetolactate + H+ + Nicotinamide adenine dinucleotide phosphate - reduced  (cytosol)
   Genes: WP_018391730.1

4. Acyl CoA dehydrogenase  isobutyryl CoA, EC 1.3.99.2
   O2 + 2 Isobutyryl-CoA → 2 H2O + 2 2-Methylprop-2-enoyl-CoA  (cytosol)
   Genes: WP_018392653.1 or WP_018393897.1 or WP_063974647.1

5. Dihydroxy-acid dehydratase (2,3-dihydroxy-3-methylbutanoate), EC 4.2.1.9
   (R)-2,3-Dihydroxy-3-methylbutanoate → 3-Methyl-2-oxobutanoate + H2O  (cytosol)
   Genes: WP_018391727.1

6. 2-isopropylmalate synthase, EC 2.3.3.13
   3-Methyl-2-oxobutanoate + Acetyl-CoA + H2O → 3-Carboxy-3-hydroxy-4-methylpentanoate + Coenzyme A + H+  (cytosol)
   Genes: WP_018392748.1 or WP_082193784.1

7. 2-isopropylmalate hydratase, EC 4.2.1.33
   2-Isopropylmaleate + H2O ⇌ 3-Carboxy-3-hydroxy-4-methylpentanoate  (cytosol)
   Genes: WP_018391733.1 and WP_018391734.1

8. Valine transaminase, EC 2.6.1.6
   2-Oxoglutarate + L-Valine ⇌ 3-Methyl-2-oxobutanoate + L-Glutamate  (cytosol)
   Genes: WP_034299085.1

9. Isoleucine transaminase, EC 2.6.1.42
   2-Oxoglutarate + L-Isoleucine ⇌ (S)-3-Methyl-2-oxopentanoate + L-Glutamate  (cytosol)
   Genes: WP_034299085.1

10. Leucine transaminase, EC 2.6.1.67
   2-Oxoglutarate + L-Leucine ⇌ 4-Methyl-2-oxopentanoate + L-Glutamate  (cytosol)
   Genes: WP_034299085.1

11. 3-isopropylmalate dehydrogenase, EC 1.1.1.85
   3-Carboxy-2-hydroxy-4-methylpentanoate + Nicotinamide adenine dinucleotide → 3-Carboxy-4-methyl-2-oxopentanoate + H+ + Nicotinamide adenine dinucleotide - reduced  (cytosol)
   Genes: WP_018391732.1

12. 2-Oxo-4-methyl-3-carboxypentanoate decarboxylation, EC 1.1.1.85
   3-Carboxy-4-methyl-2-oxopentanoate + H+ → 4-Methyl-2-oxopentanoate + CO2  (cytosol)
   Genes: none (spontaneous)

13. 3-isopropylmalate dehydratase, EC 4.2.1.33
   3-Carboxy-2-hydroxy-4-methylpentanoate ⇌ 2-Isopropylmaleate + H2O  (cytosol)
   Genes: WP_018391733.1 and WP_018391734.1

14. L-threonine deaminase, EC 4.3.1.19
   L-Threonine → 2-Oxobutanoate + Ammonium  (cytosol)
   Genes: WP_018394910.1

15. 2-aceto-2-hydroxybutanoate synthase, EC 2.2.1.6
   2-Oxobutanoate + H+ + Pyruvate → (S)-2-Aceto-2-hydroxybutanoate + CO2  (cytosol)
   Genes: WP_018391729.1 and WP_063974342.1

16. Ketol-acid reductoisomerase (2-Acetolactate), EC 1.1.1.86
   (S)-2-Aceto-2-hydroxybutanoate + H+ + Nicotinamide adenine dinucleotide phosphate - reduced ⇌ (R)-2,3-Dihydroxy-3-methylpentanoate + Nicotinamide adenine dinucleotide phosphate  (cytosol)
   Genes: WP_018391730.1

17. Dihydroxy-acid dehydratase (2,3-dihydroxy-3-methylpentanoate), EC 4.2.1.9
   (R)-2,3-Dihydroxy-3-methylpentanoate → (S)-3-Methyl-2-oxopentanoate + H2O  (cytosol)
   Genes: WP_018391727.1

Subsystem: Valine, leucine, and isoleucine metabolism